Pathway: saccharopinuria pathway
Species: Chinchilla lanigera
Database: Rat Genome Database Pathway Ontology annotations
Description: Saccharopinuria, also known as hyperlysinemia type II, is an autosomal recessive condition due to alteration in metabolic pathways of lysine and its derivatives.
Identifier: PW:0001703
Synonyms: alpha-aminoadipic semialdehyde synthase deficiency pathway; hyperlysinemia type II pathway; saccharopine dehydrogenase deficiency pathway; saccharopinuria disease pathway
Parent terms: is a hyperlysinemia pathway
Evidence codes: ISO sequence orthology

Genes annotated directly: ISO from SMPDB (11):
- Aass (aminoadipate-semialdehyde synthase)
- Acat1 (acetyl-CoA acetyltransferase 1)
- Aldh7a1 (aldehyde dehydrogenase 7 family member A1)
- Dhtkd1 (dehydrogenase E1 and transketolase domain containing 1)
- Dld (dihydrolipoamide dehydrogenase)
- Dlst (dihydrolipoamide S-succinyltransferase)
- Echs1 (enoyl-CoA hydratase, short chain 1)
- Gcdh (glutaryl-CoA dehydrogenase)
- Hadh (hydroxyacyl-CoA dehydrogenase)
- Pipox (pipecolic acid and sarcosine oxidase)
- Slc7a2 (solute carrier family 7 member 2)
